beta-Lactam resistance - Thiomicrospira cyclica
KEGG pathway tcy01501
Organism: Thiomicrospira cyclica (Prokaryotes > Bacteria > other Gammaproteobacteria > Thiomicrospira)
Genes are placed on KEGG's reference pathway by orthology. The organism may not use every step.
Class: Human Diseases > Drug resistance: antimicrobial

The beta-lactam antibiotics are the most widely used group of antibiotics, which exert their effect by interfering with the structural crosslinking of peptidoglycans in bacterial cell walls. Over the past decades, a rapid increase in the number of beta-lactam-resistant clinical isolates is observed. Bacterial resistance to beta-lactam antibiotics can be achieved by any of the following strategies: producing inactivating enzymes called beta-lactamases, altering the beta-lactam targets of penicillin-binding proteins (PBPs), reducing transport of beta-lactams into the periplasmic space via changes in porins, and using the mechanisms for exclusion of beta-lactams by way of efflux pumps. Resistance may result from intrinsic properties of organisms, through gene mutations, and through plasmid- and transposon-specified genes.

[Interactions and regulation (reference wiring, genes placed by orthology)]
beta-Lactam antibiotics inhibits Thicy_0021 [mrcA], Thicy_1254 [mrdA], Thicy_1348 [ftsI] and the complex of Thicy_1401 [acrB]/Thicy_1440 [acrB] + Thicy_1402 [acrA]/Thicy_1441 [acrA] + Thicy_0348 [tolC]/Thicy_0751 [tolC]/Thicy_1403 [tolC].

[Genes]
Thicy_1121: Beta-hexosaminidase [K01207; EC 3.2.1.52]
Thicy_1402: efflux transporter, RND family, MFP subunit [K03585]
Thicy_1441: efflux transporter, RND family, MFP subunit [K03585]
Thicy_1401: acriflavin resistance protein [K18138]
Thicy_1440: acriflavin resistance protein [K18138]
Thicy_0348: outer membrane efflux protein [K12340]
Thicy_0751: type I secretion outer membrane protein, TolC family [K12340]
Thicy_1403: outer membrane efflux protein [K12340]
Thicy_0021: penicillin-binding protein, 1A family [K05366; EC 2.4.99.28, 3.4.16.4]
Thicy_1254: penicillin-binding protein 2 [K05515; EC 3.4.16.4]
Thicy_1348: Peptidoglycan glycosyltransferase [K03587; EC 3.4.16.4]
